L-threonine degradation via propanoate pathway in Acetoanaerobium noterae

Class: Amino-acid degradation. Proteins placed by automatic annotation (unreviewed entries).

Sub-pathway: propanoate from L-threonine
Step 1 of 4: threonine ammonia-lyase (EC 4.3.1.19). Genes: SAMN02745120_1354 (A0A1T5B158)
  L-threonine = 2-oxobutanoate + NH4(+) [RHEA:22108]
